Pathway: Amino sugar and nucleotide sugar metabolism - Citrobacter werkmanii
KEGG pathway cwe00520
Organism: Citrobacter werkmanii (Prokaryotes > Bacteria > Enterobacteria > Citrobacter)
The steps and any description are KEGG's general ones. This genome's genes are matched to them by orthology.
Class: Metabolism > Carbohydrate metabolism

UDP-MurNAc biosynthesis, Fru-6P => UDP-MurNAc (module M00995, complete in this genome)
(1) D-Fructose 6-phosphate => D-Glucosamine 6-phosphate. L-Glutamine + D-Fructose 6-phosphate <=> L-Glutamate + D-Glucosamine 6-phosphate (R00768, EC 2.6.1.16). Catalysed by glutamine---fructose-6-phosphate transaminase (isomerizing): glmS (CO701_22085).
(2) D-Glucosamine 6-phosphate <=> alpha-D-Glucosamine 1-phosphate. alpha-D-Glucosamine 1-phosphate <=> D-Glucosamine 6-phosphate (R02060, EC 5.4.2.10). Catalysed by phosphoglucosamine mutase: CO701_00630.
(3) alpha-D-Glucosamine 1-phosphate => N-Acetyl-alpha-D-glucosamine 1-phosphate. Acetyl-CoA + alpha-D-Glucosamine 1-phosphate <=> CoA + N-Acetyl-alpha-D-glucosamine 1-phosphate (R05332, EC 2.3.1.157). Catalysed by bifunctional UDP-N-acetylglucosamine pyrophosphorylase / glucosamine-1-phosphate N-acetyltransferase: glmU (CO701_22080).
(4) N-Acetyl-alpha-D-glucosamine 1-phosphate => UDP-N-acetyl-alpha-D-glucosamine. UTP + N-Acetyl-alpha-D-glucosamine 1-phosphate <=> Diphosphate + UDP-N-acetyl-alpha-D-glucosamine (R00416, EC 2.7.7.23). Catalysed by bifunctional UDP-N-acetylglucosamine pyrophosphorylase / glucosamine-1-phosphate N-acetyltransferase: glmU.
(5) UDP-N-acetyl-alpha-D-glucosamine => UDP-N-acetyl-3-(1-carboxyvinyl)-D-glucosamine. Phosphoenolpyruvate + UDP-N-acetyl-alpha-D-glucosamine <=> UDP-N-acetyl-3-(1-carboxyvinyl)-D-glucosamine + Orthophosphate (R00660, EC 2.5.1.7). Catalysed by UDP-N-acetylglucosamine 1-carboxyvinyltransferase: murA (CO701_00545).
(6) UDP-N-acetyl-3-(1-carboxyvinyl)-D-glucosamine => UDP-N-acetylmuramate. UDP-N-acetylmuramate + NAD+ <=> UDP-N-acetyl-3-(1-carboxyvinyl)-D-glucosamine + NADH + H+ (R03191, EC 1.3.1.98). Catalysed by UDP-N-acetylmuramate dehydrogenase: murB (CO701_20830). Alternatively: UDP-N-acetylmuramate + NADP+ <=> UDP-N-acetyl-3-(1-carboxyvinyl)-D-glucosamine + NADPH + H+ (R03192, EC 1.3.1.98). Catalysed by UDP-N-acetylmuramate dehydrogenase: murB.

UDP-Glc biosynthesis, Glc => UDP-Glc (module M00549, complete in this genome)
(1) alpha-D-Glucose => alpha-D-Glucose 6-phosphate. ATP + alpha-D-Glucose <=> ADP + alpha-D-Glucose 6-phosphate (R01786, EC 2.7.1.2). Catalysed by glucokinase: CO701_05915.
(2) alpha-D-Glucose 6-phosphate <=> D-Glucose 1-phosphate. D-Glucose 1-phosphate <=> alpha-D-Glucose 6-phosphate (R00959, EC 5.4.2.2). Catalysed by phosphoglucomutase: CO701_15375.
(3) D-Glucose 1-phosphate <=> UDP-glucose. UTP + D-Glucose 1-phosphate <=> Diphosphate + UDP-glucose (R00289, EC 2.7.7.9). Catalysed by UTP--glucose-1-phosphate uridylyltransferase: galU (CO701_08850), CO701_07755.

GDP-Man biosynthesis, Fru-6P => GDP-Man (module M01000, complete in this genome)
(1) D-Fructose 6-phosphate <=> D-Mannose 6-phosphate. D-Mannose 6-phosphate <=> D-Fructose 6-phosphate (R00772, EC 5.3.1.8). Catalysed by mannose-6-phosphate isomerase: CO701_10855.
(2) D-Mannose 6-phosphate <=> D-Mannose 1-phosphate (R01818, EC 5.4.2.8). Catalysed by phosphomannomutase: CO701_07725.
(3) D-Mannose 1-phosphate <=> GDP-mannose. GTP + D-Mannose 1-phosphate <=> Diphosphate + GDP-mannose (R00885, EC 2.7.7.13). Catalysed by mannose-1-phosphate guanylyltransferase: CO701_07720.

UDP-Gal biosynthesis, Gal => UDP-Gal (module M00554, complete in this genome)
(1) alpha-D-Galactose => alpha-D-Galactose 1-phosphate. ATP + alpha-D-Galactose <=> ADP + alpha-D-Galactose 1-phosphate (R01092, EC 2.7.1.6). Catalysed by galactokinase: CO701_15010.
(2) alpha-D-Galactose 1-phosphate <=> UDP-alpha-D-galactose. UDP-glucose + alpha-D-Galactose 1-phosphate <=> D-Glucose 1-phosphate + UDP-alpha-D-galactose (R00955, EC 2.7.7.12). Catalysed by UDPglucose--hexose-1-phosphate uridylyltransferase: CO701_15005.

Further reactions
- 1,6-Anhydro-N-acetyl-beta-muramate => N-Acetylmuramic acid 6-phosphate. ATP + 1,6-Anhydro-N-acetyl-beta-muramate + H2O <=> ADP + N-Acetylmuramic acid 6-phosphate (R12755, EC 2.7.1.170). Catalysed by anhydro-N-acetylmuramic acid kinase: CO701_10975.
- UDP-glucose => UDP-glucuronate. UDP-glucose + H2O + 2 NAD+ <=> UDP-glucuronate + 2 NADH + 2 H+ (R00286, EC 1.1.1.22). Catalysed by UDPglucose 6-dehydrogenase: CO701_07840.
- N-Acetyl-D-glucosamine => N-Acetyl-D-glucosamine 6-phosphate. ATP + N-Acetyl-D-glucosamine <=> ADP + N-Acetyl-D-glucosamine 6-phosphate (R01201, EC 2.7.1.59). Catalysed by N-acetylglucosamine kinase: CO701_12575.
- UDP-glucose <=> UDP-alpha-D-galactose (R00291, EC 5.1.3.2). Catalysed by UDP-glucose 4-epimerase: galE (CO701_04280), galE (CO701_15000).
- D-Glucosamine 6-phosphate => D-Fructose 6-phosphate. D-Glucosamine 6-phosphate + H2O <=> D-Fructose 6-phosphate + Ammonia (R00765, EC 3.5.99.6). Catalysed by glucosamine-6-phosphate deaminase: CO701_15435.
- UDP-N-acetyl-alpha-D-glucosamine <=> UDP-N-acetyl-D-mannosamine (R00420, EC 5.1.3.14). Catalysed by UDP-N-acetylglucosamine 2-epimerase (non-hydrolysing): CO701_21810.
- Chitin => N-Acetyl-D-glucosamine. Chitin + H2O <=> N-Acetyl-D-glucosamine + Chitin (R01206, EC 3.2.1.14). Catalysed by chitinase: CO701_11910.
- N-Acetyl-D-mannosamine => N-Acetyl-D-mannosamine 6-phosphate. ATP + N-Acetyl-D-mannosamine <=> ADP + N-Acetyl-D-mannosamine 6-phosphate (R02705, EC 2.7.1.60). Catalysed by N-acylmannosamine kinase: CO701_00400.
- N-Acetyl-D-mannosamine 6-phosphate <=> N-Acetyl-D-glucosamine 6-phosphate. N-Acetyl-D-glucosamine 6-phosphate <=> N-Acetyl-D-mannosamine 6-phosphate (R02087, EC 5.1.3.9). Catalysed by N-acylglucosamine-6-phosphate 2-epimerase: CO701_03520.
- N-Acetyl-D-glucosamine 6-phosphate => D-Glucosamine 6-phosphate. N-Acetyl-D-glucosamine 6-phosphate + H2O <=> D-Glucosamine 6-phosphate + Acetate (R02059, EC 3.5.1.25). Catalysed by N-acetylglucosamine-6-phosphate deacetylase: CO701_15440.
- N-Acetyl-D-glucosamine => N-Acetyl-D-glucosamine 6-phosphate. Protein N(pi)-phospho-L-histidine + N-Acetyl-D-glucosamine <=> Protein histidine + N-Acetyl-D-glucosamine 6-phosphate (R05199, EC 2.7.1.193). Catalysed by sugar PTS system EIIA component: CO701_05755; N-acetylglucosamine PTS system EIICBA or EIICB component: CO701_15430.
- Chitin => Chitobiose. Chitin + H2O <=> Chitobiose + Chitin (R02334, EC 3.2.1.14). Catalysed by chitinase: CO701_11910.
- Chitobiose => N-Acetyl-D-glucosamine. Chitobiose + H2O <=> 2 N-Acetyl-D-glucosamine (R00022, EC 3.2.1.52). Catalysed by beta-N-acetylhexosaminidase: CO701_12635.
- N-Acetylmuramic acid 6-phosphate <=> N-Acetyl-D-glucosamine 6-phosphate. (R)-Lactate + N-Acetyl-D-glucosamine 6-phosphate <=> N-Acetylmuramic acid 6-phosphate + H2O (R08555, EC 4.2.1.126). Catalysed by N-acetylmuramic acid 6-phosphate etherase: murQ (CO701_05045).
- N-Acetylmuramate => N-Acetylmuramic acid 6-phosphate. N-Acetylmuramate + Protein N(pi)-phospho-L-histidine <=> N-Acetylmuramic acid 6-phosphate + Protein histidine (R08559, EC 2.7.1.192). Catalysed by sugar PTS system EIIA component: CO701_05755.
- alpha-D-Glucose 6-phosphate <=> beta-D-Fructose 6-phosphate (R02740, EC 5.3.1.9). Catalysed by glucose-6-phosphate isomerase: CO701_20500.
- alpha-D-Glucose 6-phosphate <=> D-Fructose 6-phosphate (R13199, EC 5.3.1.9). Catalysed by glucose-6-phosphate isomerase: CO701_20500.
- D-Glucose 1-phosphate <=> ADP-glucose. ATP + D-Glucose 1-phosphate <=> Diphosphate + ADP-glucose (R00948, EC 2.7.7.27). Catalysed by glucose-1-phosphate adenylyltransferase: glgC (CO701_23630).
- D-Mannose => D-Mannose 6-phosphate. Protein N(pi)-phospho-L-histidine + D-Mannose <=> Protein histidine + D-Mannose 6-phosphate (R02630, EC 2.7.1.191). Catalysed by mannose PTS system EIIAB component: CO701_08380; mannose PTS system EIIC component: CO701_08375; mannose PTS system EIID component: CO701_08370.
- GDP-L-fucose <=> GDP-4-dehydro-6-deoxy-D-mannose. GDP-L-fucose + NADP+ <=> GDP-4-dehydro-6-deoxy-D-mannose + NADPH + H+ (R05692, EC 1.1.1.271). Catalysed by GDP-L-fucose synthase: CO701_07705.
- D-Fructose => D-Fructose 6-phosphate. ATP + D-Fructose <=> ADP + D-Fructose 6-phosphate (R00760, EC 2.7.1.4). Catalysed by fructokinase: CO701_02215, CO701_16775.
- D-Glucose => alpha-D-Glucose 6-phosphate. Protein N(pi)-phospho-L-histidine + D-Glucose <=> Protein histidine + alpha-D-Glucose 6-phosphate (R02738, EC 2.7.1.199). Catalysed by sugar PTS system EIIA component: CO701_05755; glucose PTS system EIICB or EIICBA component: CO701_13330; maltose/glucose PTS system EIICB component: CO701_03515, CO701_10870.

Other genes on the map
- nanA (CO701_00390): N-acetylneuraminate lyase [K01639; EC 4.1.3.3]
- CO701_21805: UDP-N-acetyl-D-mannosamine dehydrogenase [K02472; EC 1.1.1.336]
- CO701_19350: oxidoreductase [K13020; EC 1.1.1.335]
- CO701_06615: bifunctional UDP-glucuronic acid oxidase/UDP-4-amino-4-deoxy-L-arabinose formyltransferase [K10011; EC 2.1.2.13, 1.1.1.305]
- CO701_06625: UDP-4-amino-4-deoxy-L-arabinose aminotransferase [K07806; EC 2.6.1.87]
- CO701_06620: undecaprenyl-phosphate 4-deoxy-4-formamido-L-arabinose transferase [K10012; EC 2.4.2.53]
- CO701_06610: 4-deoxy-4-formamido-L-arabinose-phosphoundecaprenol deformylase [K13014; EC 3.5.1.-]
- gmd (CO701_07700): GDP-mannose 4,6-dehydratase [K01711; EC 4.2.1.47]

Compounds on the reference map, across all species
UDP-glucose; D-Glucose; UDP-N-acetyl-alpha-D-glucosamine; UDP-alpha-D-galactose; D-Fructose 6-phosphate; D-Fructose; GDP-mannose; D-Glucose 1-phosphate; CMP-N-acetylneuraminate; N-Acetyl-D-glucosamine; D-Mannose; UDP-glucuronate; D-Xylose; UDP-D-xylose; D-Glucuronate; UDP-N-acetyl-D-galactosamine; D-Arabinose; L-Arabinose; alpha-D-Glucose; N-Acetylneuraminate; D-Mannose 6-phosphate; GDP-L-fucose; D-Glucosamine; D-Galacturonate; D-Glucosamine 6-phosphate; N-Acetyl-D-glucosamine 6-phosphate; GDP-glucose; alpha-D-Galactose 1-phosphate; Chitin; ADP-glucose; CDP-glucose; UDP-D-galacturonate; D-Mannose 1-phosphate; N-Acetyl-D-mannosamine; alpha-D-Glucose 6-phosphate; Pectin; Chitosan; UDP-L-arabinose; GDP-D-mannuronate; alpha-D-Galactose; Ferricytochrome b5; Ferrocytochrome b5; L-Fucose; UDP-N-acetylmuramate; N-Acetyl-D-galactosamine; UDP-N-acetyl-D-mannosamine; CDP-4-dehydro-6-deoxy-D-glucose; GDP-4-dehydro-6-deoxy-D-mannose; UDP-apiose; Chitobiose; CDP-abequose; UDP-L-rhamnose; GDP-L-galactose; 1,4-beta-D-Xylan; Arabinan; N-Acetylmuramate; GDP-6-deoxy-D-talose; L-Fucose 1-phosphate; GDP-6-deoxy-D-mannose; N-Glycoloyl-neuraminate; CDP-3,6-dideoxy-D-glucose; CDP-3,6-dideoxy-D-mannose; CMP-N-glycoloylneuraminate; UDP-alpha-D-galactofuranose; beta-L-Arabinose 1-phosphate; 1-Phospho-alpha-D-galacturonate; UDP-4-dehydro-6-deoxy-D-glucose; N-Acetyl-D-mannosamine 6-phosphate; CDP-4-dehydro-3,6-dideoxy-D-glucose; N-Acetyl-alpha-D-glucosamine 1-phosphate; UDP-N-acetyl-2-amino-2-deoxy-D-glucuronate; UDP-2-acetamido-4-dehydro-2,6-dideoxyglucose; UDP-2-acetamido-4-amino-2,4,6-trideoxy-alpha-D-glucose; UDP-N-acetyl-3-(1-carboxyvinyl)-D-glucosamine; D-Glucuronate 1-phosphate; D-Glucosaminide; alpha-D-Glucosamine 1-phosphate; UDP-N-acetyl-D-mannosaminouronate; N-Acetylneuraminate 9-phosphate; D-Galactosamine 6-phosphate; UDP-6-sulfoquinovose; UDP-N-acetyl-D-galactosaminuronic acid; GDP-L-gulose; UDP-L-Ara4N; UDP-L-Ara4FN; UDP-L-Ara4O; Undecaprenyl phosphate alpha-L-Ara4FN; Undecaprenyl phosphate alpha-L-Ara4N; alpha-D-Arabinopyranose 1-phosphate; N-Acetylmuramic acid 6-phosphate; GDP-D-arabinopyranose; CDP-4-dehydro-3,6-dideoxy-D-glucose epimer; CDP-ascarylose; UDP-4-keto-rhamnose; N-Acetyl-alpha-D-galactosamine 1-phosphate; UDP-L-arabinofuranose; UDP-2,3-diacetamido-2,3-dideoxy-alpha-D-glucuronate; UDP-2,3-diacetamido-2,3-dideoxy-alpha-D-mannuronate; 1,6-Anhydro-N-acetyl-beta-muramate; UDP-2-acetamido-2,6-dideoxy-beta-L-arabino-hexos-4-ulose; UDP-4-amino-4,6-dideoxy-N-acetyl-beta-L-altrosamine; UDP-2,4-bis(acetamido)-2,4,6-trideoxy-beta-L-altropyranose; 2,4-Bis(acetamido)-2,4,6-trideoxy-beta-L-altropyranose; Pseudaminic acid; CMP-pseudaminic acid; UDP-N,N'-diacetylbacillosamine; UDP-2-acetamido-3-amino-2,3-dideoxy-alpha-D-glucuronate; UDP-2-acetamido-2-deoxy-alpha-D-ribo-hex-3-uluronate; N,N'-Diacetyllegionaminate; CMP-N,N'-diacetyllegionaminate; 2,4-Diacetamido-2,4,6-trideoxy-D-mannopyranose; GDP-4-amino-4,6-dideoxy-alpha-D-mannose; GDP-4-acetamido-4,6-dideoxy-alpha-D-mannose; 3-Deoxy-D-glycero-D-galacto-non-2-ulopyranosonate; N-Acetylmuramic acid alpha-1-phosphate; 3-Deoxy-D-glycero-D-galacto-non-2-ulopyranosonate 9-phosphate; CMP-3-deoxy-D-glycero-D-galacto-non-2-ulopyranosonate; alpha-D-Galactosamine 1-phosphate

Modules complete in this genome
- UDP-Glc biosynthesis, Glc => UDP-Glc (M00549)
- UDP-Gal biosynthesis, Gal => UDP-Gal (M00554)
- UDP-GlcNAc biosynthesis, prokaryotes, Fru-6P => UDP-GlcNAc (M00909)
- UDP-MurNAc biosynthesis, Fru-6P => UDP-MurNAc (M00995)
- GDP-Man biosynthesis, Fru-6P => GDP-Man (M01000)

Related pathways
- Glycolysis / Gluconeogenesis; Pentose and glucuronate interconversions; Fructose and mannose metabolism; Galactose metabolism; Ascorbate and aldarate metabolism; Starch and sucrose metabolism; Polyketide sugar unit biosynthesis; Acarbose and validamycin biosynthesis; Lipopolysaccharide biosynthesis; Peptidoglycan biosynthesis
